NAD(+) biosynthesis in Acinetobacter equi

Class: Cofactor biosynthesis. Proteins placed by automatic annotation (unreviewed entries).

Sub-pathway: NAD(+) from deamido-NAD(+) (L-Gln route)
Step 1 of 1: NAD(+) synthase (glutamine-hydrolyzing) (EC 6.3.5.1). Genes: nadE (AOY20_00645, A0A0N7GXA4)
  deamido-NAD(+) + L-glutamine + ATP + H2O = L-glutamate + AMP + diphosphate + NAD(+) + H(+) [RHEA:24384]

Sub-pathway: iminoaspartate from L-aspartate (oxidase route)
Step 1 of 1: L-aspartate oxidase (EC 1.4.3.16). Genes: AOY20_13660 (A0A0N9VGF2)
  L-aspartate + O2 = iminosuccinate + H2O2 [RHEA:25876]

Sub-pathway: nicotinate D-ribonucleotide from nicotinate
Step 1 of 1: nicotinate phosphoribosyltransferase (EC 6.3.4.21). Genes: pncB (AOY20_04455, A0A0N9VYT5)
  5-phospho-alpha-D-ribose 1-diphosphate + nicotinate + ATP + H2O = nicotinate beta-D-ribonucleotide + ADP + phosphate + diphosphate [RHEA:36163]

Sub-pathway: quinolinate from iminoaspartate
Step 1 of 1: quinolinate synthase (EC 2.5.1.72). Genes: nadA (AOY20_06685, A0A0N9VGD2)
  iminosuccinate + dihydroxyacetone phosphate = quinolinate + phosphate + 2 H2O + H(+) [RHEA:25888]

Sub-pathway: nicotinate D-ribonucleotide from quinolinate
Step 1 of 1: nicotinate-nucleotide diphosphorylase (carboxylating) (EC 2.4.2.19). Genes: AOY20_04305 (A0A0N9VB82)
  nicotinate beta-D-ribonucleotide + CO2 + diphosphate = quinolinate + 5-phospho-alpha-D-ribose 1-diphosphate + 2 H(+) [RHEA:12733]
